RNA polymerase in Paenimyroides aestuarii SCSIO 72103

Genome GCF_024628805.1 (Bacteroidota); 6 of 16 orthologous groups present.

- RpoA, DNA-directed RNA polymerase, alpha subunit/40 kD subunit (COG0202): NPX36_RS08125 (WP_257498234.1, 330 aa)
- RpoB, DNA-directed RNA polymerase, beta subunit/140 kD subunit (COG0085): NPX36_RS07275 (WP_257498073.1, 1270 aa)
- RpoC, DNA-directed RNA polymerase, beta' subunit/160 kD subunit (COG0086): NPX36_RS07280 (WP_257498074.1, 1433 aa)
- RpoD, DNA-directed RNA polymerase, sigma subunit (sigma70/sigma32) (COG0568): NPX36_RS02625 (WP_090677933.1, 287 aa)
- RpoE, DNA-directed RNA polymerase specialized sigma subunit, sigma24 family (COG1595): NPX36_RS01505 (WP_257499675.1, 183 aa), NPX36_RS01645 (WP_317618272.1, 180 aa), NPX36_RS02355 (WP_257499826.1, 177 aa), NPX36_RS02630 (WP_257499876.1, 167 aa), NPX36_RS04630 (WP_257500244.1, 190 aa), NPX36_RS08460 (WP_257498299.1, 194 aa), NPX36_RS14295 (WP_257500763.1, 174 aa)
- RpoN, DNA-directed RNA polymerase specialized sigma subunit, sigma54 homolog (COG1508): NPX36_RS01930 (WP_257499757.1, 487 aa)
Not found in this genome: RpoE (COG3343), RpoEps (COG5503), RpoF (COG1460), RpoZ (COG1758), FliA (COG1191), RPB5 (COG2012), RPB7 (COG1095), RPB9 (COG1594), RPB11 (COG1761), RPC10 (COG1996)
